L-homocysteine biosynthesis in Calidithermus roseus

Class: Amino-acid biosynthesis. Proteins placed by automatic annotation (unreviewed entries).

Sub-pathway: L-homocysteine from S-adenosyl-L-homocysteine
Step 1 of 1: adenosylhomocysteinase (EC 3.13.2.1). Genes: ahcY (Mrose_00014, A0A399F3E2)
  S-adenosyl-L-homocysteine + H2O = L-homocysteine + adenosine [RHEA:21708]
